glycolipid desaturation

Organism: Manihot esculenta
Source: CassavaCyc enzyme list, placed on PMN pathways by enzyme name (computationally predicted pathway/genome database)

Identifier: PWY-782
Synonyms: fatty acid desaturation; polyunsaturated glycolipid biosynthesis
Pathway class: Glycolipid Biosynthesis
Linked pathways: 1-18:2-2-18:2-monogalactosyldiacylglycerol -> galactolipid biosynthesis I; 1-16:0-2-18:2-digalactosyldiacylglycerol -> galactolipid biosynthesis I; 1-18:1-2-16:0-digalactosyldiacylglycerol -> galactolipid biosynthesis I; 1-18:2-2-18:2-digalactosyldiacylglycerol -> galactolipid biosynthesis I; 1-18:1-2-16:0-monogalactosyldiacylglycerol -> galactolipid biosynthesis I
Evidence in the reference record: computational

Summary (from the reference record of this pathway):
Fatty acids constitute a major component of plant membranes in the form of glycerolipids, mainly phosphoglycerolipids and glycosylglycerolipids. The majority of them have C16 or C18 carbon chains and are attached to the sn-1 and sn-2 positions of the glycerol backbone. In Arabidopsis, the major fatty acids are C16:0, C16:1, C16:2, C16:3, C18:1, C18:2, and C18:3. Unsaturated fatty acids are significant to membrane functions such as photosynthesis and cold tolerance. C16:3 and C18:3 together make up more than 90% of the fatty acid content of monogalactosyldiacylglycerol (MGDG), a major glycosylglycerolipid of leaf chloroplast membranes. C18:1 is desaturated from C18:0 in the form of stearoyl-ACP (oleate biosynthesis I (plants)) and is subsequently incorporated into glycerolipids. The rest of the unsaturated fatty acids, C16:1, C16:2, C16:3, C18:2 and C18:3, on the other hand, are desaturated from C16:0 or C18:1 after C16:0 and C18:1 are incorporated into glycerolipids. These latter desaturation processes are catalyzed by membrane-bound fatty acid desaturases, and occur in chloroplasts and ER. Fatty acid desaturation is best studied in Arabidopsis using desaturase mutants. The depicted glycosylglyceride desaturation pathway illustrates the biosynthesis of 18:3-16:3-MGDG and 18:3-18:3-DGDG, the two most abundant glycosylglycerolipid found in chloroplast membranes. It is noteworthy that desaturation occurs on both sn-1 and sn-2 acyl chains, and that the order of the desaturation steps on one chain versus the other is not known. Here, all the possible steps are presented.

Reaction steps:
1. 1-18:1-2-16:0-monogalactosyldiacylglycerol + dioxygen + 2 reduced ferredoxin [iron-sulfur] cluster + 2 H+ => 1-18:2-2-16:0-monogalactosyldiacylglycerol + 2 H2O + 2 oxidized ferredoxin [iron-sulfur] cluster (EC 1.14.19.23; RXN-8294)
   no enzyme is linked to this step in the database
2. 1-18:2-2-16:0-monogalactosyldiacylglycerol + dioxygen + 2 reduced ferredoxin [iron-sulfur] cluster + 2 H+ => 1-18:3-2-16:0-monogalactosyldiacylglycerol + 2 H2O + 2 oxidized ferredoxin [iron-sulfur] cluster (EC 1.14.19.35; RXN-8295)
   no enzyme is linked to this step in the database
3. 1-18:3-2-16:0-monogalactosyldiacylglycerol + dioxygen + 2 reduced ferredoxin [iron-sulfur] cluster + 2 H+ => 1-18:3-2-16:1-monogalactosyldiacylglycerol + 2 H2O + 2 oxidized ferredoxin [iron-sulfur] cluster (EC 1.14.19.42; RXN-8307)
   enzyme: 1-18:3-2-16:0-monogalactosyldiacylglycerol desaturase, encoded by Manes.04G112800
4. 1-18:2-2-16:0-monogalactosyldiacylglycerol + dioxygen + 2 reduced ferredoxin [iron-sulfur] cluster + 2 H+ => 1-18:2-2-16:1-monogalactosyldiacylglycerol + 2 H2O + 2 oxidized ferredoxin [iron-sulfur] cluster (EC 1.14.19.42; RXN-8304)
   enzyme: 1-18:2-2-16:0-monogalactosyldiacylglycerol desaturase, encoded by Manes.04G112800
   follows step 1
5. 1-18:1-2-16:0-monogalactosyldiacylglycerol + dioxygen + 2 reduced ferredoxin [iron-sulfur] cluster + 2 H+ => 1-18:1-2-16:1-monogalactosyldiacylglycerol + 2 H2O + 2 oxidized ferredoxin [iron-sulfur] cluster (EC 1.14.19.42; RXN-1728)
   enzyme: 1-18:1-2-16:0-monogalactosyldiacylglycerol desaturase, encoded by Manes.04G112800
6. 1-18:1-2-16:1-monogalactosyldiacylglycerol + dioxygen + 2 reduced ferredoxin [iron-sulfur] cluster + 2 H+ => 1-18:2-2-16:1-monogalactosyldiacylglycerol + 2 H2O + 2 oxidized ferredoxin [iron-sulfur] cluster (EC 1.14.19.23; RXN-8296)
   no enzyme is linked to this step in the database
7. 1-18:2-2-16:1-monogalactosyldiacylglycerol + dioxygen + 2 reduced ferredoxin [iron-sulfur] cluster + 2 H+ => 1-18:3-2-16:1-monogalactosyldiacylglycerol + 2 H2O + 2 oxidized ferredoxin [iron-sulfur] cluster (EC 1.14.19.35; RXN-8297)
   no enzyme is linked to this step in the database
   follows step 4
8. 1-18:3-2-16:1-monogalactosyldiacylglycerol + dioxygen + 2 reduced ferredoxin [iron-sulfur] cluster + 2 H+ => 1-18:3-2-16:2-monogalactosyldiacylglycerol + 2 H2O + 2 oxidized ferredoxin [iron-sulfur] cluster (EC 1.14.19.23; RXN-8308)
   no enzyme is linked to this step in the database
   follows step 3
9. 1-18:1-2-16:1-monogalactosyldiacylglycerol + dioxygen + 2 reduced ferredoxin [iron-sulfur] cluster + 2 H+ => 1-18:1-2-16:2-monogalactosyldiacylglycerol + 2 H2O + 2 oxidized ferredoxin [iron-sulfur] cluster (EC 1.14.19.23; RXN-8302)
   no enzyme is linked to this step in the database
   follows step 5
10. 1-18:1-2-16:2-monogalactosyldiacylglycerol + dioxygen + 2 reduced ferredoxin [iron-sulfur] cluster + 2 H+ => 1-18:2-2-16:2-monogalactosyldiacylglycerol + 2 H2O + 2 oxidized ferredoxin [iron-sulfur] cluster (EC 1.14.19.23; RXN-8298)
   no enzyme is linked to this step in the database
11. 1-18:2-2-16:2-monogalactosyldiacylglycerol + dioxygen + 2 reduced ferredoxin [iron-sulfur] cluster + 2 H+ => 1-18:3-2-16:2-monogalactosyldiacylglycerol + 2 H2O + 2 oxidized ferredoxin [iron-sulfur] cluster (EC 1.14.19.35; RXN-8299)
   no enzyme is linked to this step in the database
12. 1-18:3-2-16:2-monogalactosyldiacylglycerol + dioxygen + 2 reduced ferredoxin [iron-sulfur] cluster + 2 H+ => 1-18:3-2-16:3-monogalactosyldiacylglycerol + 2 H2O + 2 oxidized ferredoxin [iron-sulfur] cluster (EC 1.14.19.35; RXN-8309)
   no enzyme is linked to this step in the database
   follows step 8
13. 1-18:1-2-16:2-monogalactosyldiacylglycerol + dioxygen + 2 reduced ferredoxin [iron-sulfur] cluster + 2 H+ => 1-18:1-2-16:3-monogalactosyldiacylglycerol + 2 H2O + 2 oxidized ferredoxin [iron-sulfur] cluster (EC 1.14.19.35; RXN-8303)
   no enzyme is linked to this step in the database
   follows step 9
14. 1-18:1-2-16:3-monogalactosyldiacylglycerol + dioxygen + 2 reduced ferredoxin [iron-sulfur] cluster + 2 H+ => 1-18:2-2-16:3-monogalactosyldiacylglycerol + 2 H2O + 2 oxidized ferredoxin [iron-sulfur] cluster (EC 1.14.19.23; RXN-8300)
   no enzyme is linked to this step in the database
15. 1-18:2-2-16:1-monogalactosyldiacylglycerol + dioxygen + 2 reduced ferredoxin [iron-sulfur] cluster + 2 H+ => 1-18:2-2-16:2-monogalactosyldiacylglycerol + 2 H2O + 2 oxidized ferredoxin [iron-sulfur] cluster (EC 1.14.19.23; RXN-8305)
   no enzyme is linked to this step in the database
   follows step 4
16. 1-18:2-2-16:2-monogalactosyldiacylglycerol + dioxygen + 2 reduced ferredoxin [iron-sulfur] cluster + 2 H+ => 1-18:2-2-16:3-monogalactosyldiacylglycerol + 2 H2O + 2 oxidized ferredoxin [iron-sulfur] cluster (EC 1.14.19.35; RXN-8306)
   no enzyme is linked to this step in the database
   follows step 10
17. 1-18:2-2-16:3-monogalactosyldiacylglycerol + dioxygen + 2 reduced ferredoxin [iron-sulfur] cluster + 2 H+ => 1-18:3-2-16:3-monogalactosyldiacylglycerol + 2 H2O + 2 oxidized ferredoxin [iron-sulfur] cluster (EC 1.14.19.35; RXN-8301)
   no enzyme is linked to this step in the database
   follows step 14
18. 1-18:2-2-18:2-monogalactosyldiacylglycerol + dioxygen + 2 reduced ferredoxin [iron-sulfur] cluster + 2 H+ => 1-18:3-2-18:2-monogalactosyldiacylglycerol + 2 H2O + 2 oxidized ferredoxin [iron-sulfur] cluster (EC 1.14.19.35; RXN-8366)
   no enzyme is linked to this step in the database
19. 1-18:3-2-18:2-monogalactosyldiacylglycerol + dioxygen + 2 reduced ferredoxin [iron-sulfur] cluster + 2 H+ => 1-18:3-2-18:3-monogalactosyldiacylglycerol + 2 H2O + 2 oxidized ferredoxin [iron-sulfur] cluster (EC 1.14.99.35; RXN-8369)
   no enzyme is linked to this step in the database
20. 1-18:2-2-18:2-monogalactosyldiacylglycerol + dioxygen + 2 reduced ferredoxin [iron-sulfur] cluster + 2 H+ => 1-18:2-2-18:3-monogalactosyldiacylglycerol + 2 H2O + 2 oxidized ferredoxin [iron-sulfur] cluster (EC 1.14.19.35; RXN-8367)
   no enzyme is linked to this step in the database
21. 1-18:2-2-18:3-monogalactosyldiacylglycerol + dioxygen + 2 reduced ferredoxin [iron-sulfur] cluster + 2 H+ => 1-18:3-2-18:3-monogalactosyldiacylglycerol + 2 H2O + 2 oxidized ferredoxin [iron-sulfur] cluster (EC 1.14.19.35; RXN-8368)
   no enzyme is linked to this step in the database
22. 1-18:1-2-16:0-digalactosyldiacylglycerol + dioxygen + 2 reduced ferredoxin [iron-sulfur] cluster + 2 H+ => 1-18:2-2-16:0-digalactosyldiacylglycerol + 2 H2O + 2 oxidized ferredoxin [iron-sulfur] cluster (EC 1.14.19.23; RXN-8363)
   no enzyme is linked to this step in the database
23. 1-18:2-2-16:0-digalactosyldiacylglycerol + dioxygen + a reduced two electron carrier => 1-18:3-2-16:0-digalactosyldiacylglycerol + 2 H2O + an oxidized electron carrier (EC 1.14.19.35; RXN-8364)
   no enzyme is linked to this step in the database
24. 1-18:2-2-18:2-digalactosyldiacylglycerol + dioxygen + 2 reduced ferredoxin [iron-sulfur] cluster + 2 H+ => 1-18:2-2-18:3-digalactosyldiacylglycerol + 2 H2O + 2 oxidized ferredoxin [iron-sulfur] cluster (EC 1.14.19.35; RXN-8313)
   no enzyme is linked to this step in the database
25. 1-18:2-2-18:3-digalactosyldiacylglycerol + dioxygen + 2 reduced ferredoxin [iron-sulfur] cluster + 2 H+ => 1-18:3-2-18:3-digalactosyldiacylglycerol + 2 H2O + 2 oxidized ferredoxin [iron-sulfur] cluster (EC 1.14.19.35; RXN-8314)
   no enzyme is linked to this step in the database
26. 1-18:2-2-18:2-digalactosyldiacylglycerol + dioxygen + 2 reduced ferredoxin [iron-sulfur] cluster + 2 H+ => 1-18:3-2-18:2-digalactosyldiacylglycerol + 2 H2O + 2 oxidized ferredoxin [iron-sulfur] cluster (EC 1.14.19.35; RXN-8310)
   no enzyme is linked to this step in the database
27. 1-18:3-2-18:2-digalactosyldiacylglycerol + dioxygen + 2 reduced ferredoxin [iron-sulfur] cluster + 2 H+ => 1-18:3-2-18:3-digalactosyldiacylglycerol + 2 H2O + 2 oxidized ferredoxin [iron-sulfur] cluster (EC 1.14.19.35; RXN-8311)
   no enzyme is linked to this step in the database
28. 1-16:0-2-18:2-digalactosyldiacylglycerol + dioxygen + 2 reduced ferredoxin [iron-sulfur] cluster + 2 H+ => 1-16:0-2-18:3-digalactosyldiacylglycerol + 2 H2O + 2 oxidized ferredoxin [iron-sulfur] cluster (EC 1.14.19.35; RXN-8365)
   no enzyme is linked to this step in the database

Genes (1): Manes.04G112800
